Organism: Pseudoselenomonas ruminis. Proteins placed by automatic annotation (unreviewed entries).

Member: 6-carboxytetrahydropterin synthase (EC 4.1.2.50). Genes: queD (FZ040_01285, A0A5D6WDV1)
  7,8-dihydroneopterin 3'-triphosphate + H2O = 6-carboxy-5,6,7,8-tetrahydropterin + triphosphate + acetaldehyde + 2 H(+) [RHEA:27966]
Member: 7-carboxy-7-deazaguanine synthase (EC 4.3.99.3). Genes: queE (FZ040_01290, A0A5D6WCK2)
  6-carboxy-5,6,7,8-tetrahydropterin + H(+) = 7-carboxy-7-carbaguanine + NH4(+) [RHEA:27974]
Member: 7-cyano-7-deazaguanine synthase (EC 6.3.4.20). Genes: queC (FZ040_02290, A0A5D6WDG5)
  7-carboxy-7-carbaguanine + NH4(+) + 2 ATP = 7-cyano-7-carbaguanine + 2 AMP + 2 diphosphate + 2 H(+) [RHEA:27982]

Pathway: 7-cyano-7-deazaguanine biosynthesis (purine metabolism) in Pseudoselenomonas ruminis.
